MapMan bin: Coenzyme metabolism > coenzyme A biosynthesis > dephospho-coenzyme A kinase
Species: Aquilegia oxysepala
Database: MapMan bin assignment (PLAZA 5.0)
Identifier: 7.4.6
Parent bin: Coenzyme metabolism > coenzyme A biosynthesis

Genes assigned to this bin (1):
- Aqoxy5G00709
